MapMan bin: Phytohormone action > jasmonic acid > conjugation and degradation > jasmonoyl-amino acid hydroxylase
Species: Musa acuminata
Database: MapMan bin assignment (PLAZA 5.0)
Identifier: 11.7.3.4
Parent bin: Phytohormone action > jasmonic acid > conjugation and degradation

Genes assigned to this bin (3):
- Ma03_g20430
- Ma06_g29390
- Ma08_g28860
